Glutathione metabolism in Saccharomyces cerevisiae x Saccharomyces kudriavzevii VIN7

Class: Sulfur metabolism. Proteins placed by automatic annotation (unreviewed entries).

Member: glutathione gamma-glutamate hydrolase (EC 3.4.19.13); gamma-glutamyltransferase (EC 2.3.2.2). Genes: VIN7_3407 (H0GKK5)
  an S-substituted glutathione + H2O = an S-substituted L-cysteinylglycine + L-glutamate [RHEA:59468]
  an N-terminal (5-L-glutamyl)-[peptide] + an alpha-amino acid = 5-L-glutamyl amino acid + an N-terminal L-alpha-aminoacyl-[peptide] [RHEA:23904]
  glutathione + H2O = L-cysteinylglycine + L-glutamate [RHEA:28807]
